Organism: Ferrimicrobium acidiphilum DSM 19497. Proteins placed by automatic annotation (unreviewed entries).

Sub-pathway: 5-aminolevulinate from L-glutamyl-tRNA(Glu)
Step 1 of 2: glutamyl-tRNA reductase (EC 1.2.1.70). Genes: hemA (FEAC_04090, A0A0D8FWJ8)
  (S)-4-amino-5-oxopentanoate + tRNA(Glu) + NADP(+) = L-glutamyl-tRNA(Glu) + NADPH + H(+) [RHEA:12344]
Step 2 of 2: glutamate-1-semialdehyde 2,1-aminomutase (EC 5.4.3.8). Genes: hemL (FEAC_04130, A0A0D8FXG7)
  (S)-4-amino-5-oxopentanoate = 5-aminolevulinate [RHEA:14265]

Sub-pathway: coproporphyrinogen-III from 5-aminolevulinate
Step 1 of 4: porphobilinogen synthase (EC 4.2.1.24). Genes: hemB (FEAC_04120, A0A0D8FWJ4)
  2 5-aminolevulinate = porphobilinogen + 2 H2O + H(+) [RHEA:24064]
Step 4 of 4: uroporphyrinogen decarboxylase (EC 4.1.1.37). Genes: hemE (FEAC_07180, A0A0D8FWD2)
  uroporphyrinogen III + 4 H(+) = coproporphyrinogen III + 4 CO2 [RHEA:19865]

Pathway: protoporphyrin-IX biosynthesis (porphyrin-containing compound metabolism) in Ferrimicrobium acidiphilum DSM 19497.
